Protein homeostasis > autophagy > phagophore expansion > membrane shuttling > ATG9-2-18 membrane-recruiting complex > component ATG2
Brassica oleracea, MapMan bin assignment (PLAZA 5.0)

Identifier: 19.3.3.5.1.2
Parent bin: Protein homeostasis > autophagy > phagophore expansion > membrane shuttling > ATG9-2-18 membrane-recruiting complex

Genes assigned to this bin (1):
- BolC5t33332H
